A KEGG organism pathway
Organism: Verrucomicrobium sp. GAS474 (Prokaryotes > Bacteria > Verrucomicrobiota > Verrucomicrobium)
Genes are placed on KEGG's reference pathway by orthology. The organism may not use every step.

[Reactions]
- Glutathione => Glutathione disulfide. Hydrogen peroxide + 2 Glutathione <=> Glutathione disulfide + 2 H2O (R00274, EC 1.11.1.9). Catalysed by glutathione peroxidase: SAMN05444156_0463.
- Cys-Gly => Glycine + L-Cysteine. Cys-Gly + H2O <=> L-Cysteine + Glycine (R00899, EC 3.4.11.1). Catalysed by leucyl aminopeptidase: SAMN05444156_2676.
- R-S-Cysteinylglycine => S-Substituted L-cysteine + Glycine. R-S-Cysteinylglycine + H2O <=> S-Substituted L-cysteine + Glycine (R04951, EC 3.4.11.1). Catalysed by leucyl aminopeptidase: SAMN05444156_2676.
- NADP+ => NADPH. Isocitrate + NADP+ <=> 2-Oxoglutarate + CO2 + NADPH + H+ (R00267, EC 1.1.1.42). Catalysed by isocitrate dehydrogenase: SAMN05444156_2010.
- NADP+ => NADPH. 6-Phospho-D-gluconate + NADP+ <=> D-Ribulose 5-phosphate + CO2 + NADPH + H+ (R01528, EC 1.1.1.44). Catalysed by 6-phosphogluconate dehydrogenase: SAMN05444156_2714.
- NADP+ => NADPH. beta-D-Glucose 6-phosphate + NADP+ <=> D-Glucono-1,5-lactone 6-phosphate + NADPH + H+ (R02736, EC 1.1.1.363, 1.1.1.49). Catalysed by glucose-6-phosphate 1-dehydrogenase: SAMN05444156_2715.

This pathway is Glutathione metabolism - Verrucomicrobium sp. GAS474.
KEGG pathway veg00480
Class: Metabolism > Metabolism of other amino acids
